Selenocompound metabolism - Lacticaseibacillus paracasei BL23
KEGG pathway lcb00450
Organism: Lacticaseibacillus paracasei BL23 (Prokaryotes > Bacteria > Bacilli > Lacticaseibacillus)
Derived from the reference map by orthology, which does not show that the pathway is active here.
Class: Metabolism > Metabolism of other amino acids

[Reactions]
* L-Selenocysteine => L-Alanine + Hydrogen selenide. L-Selenocysteine + Reduced acceptor <=> Hydrogen selenide + L-Alanine + Acceptor (R03599, EC 4.4.1.16). Catalysed by cysteine desulfurase / selenocysteine lyase: csd1 (LCABL_14040).
* L-Seryl-tRNA(Sec) + Selenophosphoric acid => L-Selenocysteinyl-tRNA(Sec). L-Seryl-tRNA(Sec) + Selenophosphoric acid <=> L-Selenocysteinyl-tRNA(Sec) + Orthophosphate (R08219, EC 2.9.1.1). Catalysed by L-seryl-tRNA(Ser) seleniumtransferase: selA (LCABL_28920).
* L-Selenocystathionine => Selenohomocysteine. L-Selenocystathionine + H2O <=> Selenohomocysteine + Ammonia + Pyruvate (R04941, EC 4.4.1.13). Catalysed by cysteine-S-conjugate beta-lyase: metB (LCABL_06620); cysteine-S-conjugate beta-lyase: PatB (LCABL_02990), metC2 (LCABL_04030), malY (LCABL_10070).
* Selenohomocysteine => L-Selenomethionine. Selenohomocysteine + 5-Methyltetrahydropteroyltri-L-glutamate <=> L-Selenomethionine + Tetrahydropteroyltri-L-glutamate (R09365, EC 2.1.1.14). Catalysed by 5-methyltetrahydropteroyltriglutamate--homocysteine methyltransferase: metE (LCABL_06830).
* L-Selenomethionine => Selenomethionyl-tRNA(Met). ATP + L-Selenomethionine + tRNA(Met) <=> AMP + Diphosphate + Selenomethionyl-tRNA(Met) (R04773, EC 6.1.1.10). Catalysed by methionyl-tRNA synthetase: metS (LCABL_27690).
* Selenite => Hydrogen selenide. Hydrogen selenide + 3 NADP+ + 3 H2O <=> Selenite + 3 NADPH + 5 H+ (R03596, EC 1.8.1.9). Catalysed by thioredoxin reductase (NADPH): trxB2 (LCABL_10620).
* Methylselenic acid => Methaneselenol. 2 NADPH + 2 H+ + Methylselenic acid <=> 2 NADP+ + 2 H2O + Methaneselenol (R09372, EC 1.8.1.9). Catalysed by thioredoxin reductase (NADPH): trxB2.
